MapMan bin: Protein biosynthesis > translation initiation > mRNA loading > eIF4F mRNA unwinding complex > component eIF4E
Species: Avicennia marina
Database: MapMan bin assignment (PLAZA 5.0)
Identifier: 17.4.2.3.1
Parent bin: Protein biosynthesis > translation initiation > mRNA loading > eIF4F mRNA unwinding complex

Genes assigned to this bin (2):
- MSTRG.7453
- MSTRG.14751
